1,4-dihydroxy-2-naphthoate biosynthesis in Eggerthella guodeyinii

Class: Quinol/quinone metabolism. Proteins placed by automatic annotation (unreviewed entries).

Sub-pathway: 1,4-dihydroxy-2-naphthoate from chorismate
Step 2 of 7: 2-succinyl-5-enolpyruvyl-6-hydroxy-3-cyclohexene-1-carboxylic-acid synthase (EC 2.2.1.9). Genes: menD (GJG86_03580, A0A6N7RL44)
  isochorismate + 2-oxoglutarate + H(+) = 5-enolpyruvoyl-6-hydroxy-2-succinyl-cyclohex-3-ene-1-carboxylate + CO2 [RHEA:25593]
Step 3 of 7: 2-succinyl-6-hydroxy-2,4-cyclohexadiene-1-carboxylate synthase (EC 4.2.99.20). Genes: menH (GJG86_03575, A0A6N7RJZ6)
  5-enolpyruvoyl-6-hydroxy-2-succinyl-cyclohex-3-ene-1-carboxylate = (1R,6R)-6-hydroxy-2-succinyl-cyclohexa-2,4-diene-1-carboxylate + pyruvate [RHEA:25597]
Step 6 of 7: 1,4-dihydroxy-2-naphthoyl-CoA synthase (EC 4.1.3.36). Genes: menB (GJG86_03565, A0A6N7RKV8)
  2-succinylbenzoyl-CoA + H(+) = 1,4-dihydroxy-2-naphthoyl-CoA + H2O [RHEA:26562]

Not placed at a step:
Other members. Genes: menC (GJG86_03560, A0A6N7RK27)
